A KEGG organism pathway
Organism: Pyrolobus fumarii (Prokaryotes > Archaea > Thermoproteota > Pyrolobus)
Genes are placed on KEGG's reference pathway by orthology. The organism may not use every step.

[Reaction sequence 1]
1. Glycine + Lipoylprotein <=> [Protein]-S8-aminomethyldihydrolipoyllysine + CO2 (R03425, EC 1.4.4.2). Catalysed by glycine cleavage system P protein (glycine dehydrogenase) subunit 1: Pyrfu_0855; glycine cleavage system P protein (glycine dehydrogenase) subunit 2: Pyrfu_0854.
2. [Protein]-S8-aminomethyldihydrolipoyllysine + Tetrahydrofolate <=> Dihydrolipoylprotein + 5,10-Methylenetetrahydrofolate + Ammonia (R04125, EC 2.1.2.10). Catalysed by glycine cleavage system T protein (aminomethyltransferase): Pyrfu_0999.
3. Dihydrolipoylprotein => Lipoylprotein. Dihydrolipoylprotein + NAD+ <=> Lipoylprotein + NADH + H+ (R03815, EC 1.8.1.4). Catalysed by dihydrolipoyl dehydrogenase: Pyrfu_1144.
4. From the substrate of step 2: Glycine + Tetrahydrofolate => Ammonia + 5,10-Methylenetetrahydrofolate. Glycine + Tetrahydrofolate + NAD+ <=> 5,10-Methylenetetrahydrofolate + Ammonia + CO2 + NADH + H+ (R01221, EC 1.4.1.27). Catalysed by glycine cleavage system P protein (glycine dehydrogenase) subunit 1: Pyrfu_0855; glycine cleavage system P protein (glycine dehydrogenase) subunit 2: Pyrfu_0854; dihydrolipoyl dehydrogenase: Pyrfu_1144; glycine cleavage system T protein (aminomethyltransferase): Pyrfu_0999; glycine cleavage system H protein: Pyrfu_0135.

[Reaction sequence 2 (genes listed for only part of it)]
1. L-Aspartate => 4-Phospho-L-aspartate. ATP + L-Aspartate <=> ADP + 4-Phospho-L-aspartate (R00480, EC 2.7.2.4). Catalysed by aspartate kinase: Pyrfu_1317.
2. 4-Phospho-L-aspartate => L-Aspartate 4-semialdehyde. L-Aspartate 4-semialdehyde + Orthophosphate + NADP+ <=> 4-Phospho-L-aspartate + NADPH + H+ (R02291, EC 1.2.1.11). Catalysed by aspartate-semialdehyde dehydrogenase: Pyrfu_0875.
3. L-Aspartate 4-semialdehyde <=> L-Homoserine. Reaction R01773 or R01775. No gene is listed for this step.
4. L-Homoserine => O-Phospho-L-homoserine. ATP + L-Homoserine <=> ADP + O-Phospho-L-homoserine (R01771, EC 2.7.1.39). Catalysed by homoserine kinase: Pyrfu_0704.
5. O-Phospho-L-homoserine => L-Threonine. O-Phospho-L-homoserine + H2O <=> L-Threonine + Orthophosphate (R01466, EC 4.2.3.1). Catalysed by threonine synthase: Pyrfu_1596.

[Reaction sequence 3 (genes listed for only part of it)]
1. 3-Phospho-D-glycerate <=> 3-Phosphonooxypyruvate. 3-Phospho-D-glycerate + NAD+ <=> 3-Phosphonooxypyruvate + NADH + H+ (R01513, EC 1.1.1.95). Catalysed by D-3-phosphoglycerate dehydrogenase / 2-oxoglutarate reductase: Pyrfu_0690.
2. 3-Phosphonooxypyruvate <=> O-Phospho-L-serine. Reaction R04173. No gene is listed for this step.
3. O-Phospho-L-serine => L-Serine. O-Phospho-L-serine + H2O <=> L-Serine + Orthophosphate (R00582, EC 3.1.3.3). Catalysed by phosphoserine phosphatase: Pyrfu_0073.

[Further reactions]
* Glycine <=> L-Serine. 5,10-Methylenetetrahydrofolate + Glycine + H2O <=> Tetrahydrofolate + L-Serine (R00945, EC 2.1.2.1). Catalysed by glycine hydroxymethyltransferase: Pyrfu_1499.
* L-Serine + L-Homocysteine => L-Cystathionine. L-Serine + L-Homocysteine <=> L-Cystathionine + H2O (R01290, EC 4.2.1.22). Catalysed by cysteine synthase / O-phosphoserine sulfhydrylase / cystathionine beta-synthase: Pyrfu_1108.
* L-Serine => L-Cysteine. L-Serine + Hydrogen sulfide <=> L-Cysteine + H2O (R00891, EC 4.2.1.22). Catalysed by cysteine synthase / O-phosphoserine sulfhydrylase / cystathionine beta-synthase: Pyrfu_1108.
* L-Serine => L-Tryptophan. L-Serine + Indoleglycerol phosphate <=> L-Tryptophan + D-Glyceraldehyde 3-phosphate + H2O (R02722, EC 4.2.1.20). Catalysed by tryptophan synthase alpha chain: Pyrfu_1023; tryptophan synthase beta chain: Pyrfu_1085.
* 2-Phospho-D-glycerate <=> 3-Phospho-D-glycerate (R01518, EC 5.4.2.12). Catalysed by 2,3-bisphosphoglycerate-independent phosphoglycerate mutase: Pyrfu_1542.

[Compounds on the reference map, across all species]
CO2; Ammonia; Pyruvate; Glycine; Glyoxylate; L-Aspartate; L-Serine; L-Tryptophan; L-Cysteine; Tetrahydrofolate; 2-Oxobutanoate; Choline; 5,10-Methylenetetrahydrofolate; Hydroxypyruvate; L-Threonine; 3-Phospho-D-glycerate; Sarcosine; D-Glycerate; L-Homoserine; Creatine; 5-Aminolevulinate; L-Aspartate 4-semialdehyde; Methylglyoxal; Betaine aldehyde; Guanidinoacetate; 2-Phospho-D-glycerate; Betaine; D-Serine; 1,3-Diaminopropane; O-Phospho-L-serine; N,N-Dimethylglycine; O-Phospho-L-homoserine; [Protein]-S8-aminomethyldihydrolipoyllysine; Aminoacetone; Lipoylprotein; L-Cystathionine; Phosphatidylserine; Dihydrolipoylprotein; 4-Phospho-L-aspartate; (R)-1-Aminopropan-2-ol; 3-Phosphonooxypyruvate; L-2,4-Diaminobutanoate; L-2-Amino-3-oxobutanoic acid; L-Allothreonine; Ectoine; N(gamma)-Acetyldiaminobutyrate; 5-Hydroxyectoine; N(alpha)-Acetyl-L-2,4-diaminobutyrate

The pathway described above: Glycine, serine and threonine metabolism - Pyrolobus fumarii
KEGG pathway pfm00260
Class: Metabolism > Amino acid metabolism

Serine is derived from 3-phospho-D-glycerate, an intermediate of glycolysis, and glycine is derived from serine. Threonine is an essential amino acid, which animals cannot synthesize. In bacteria and plants, threonine is derived from aspartate.

[Modules complete in this genome]
* Glycine cleavage system (M00621)

[Related pathways]
* Glycolysis / Gluconeogenesis; Citrate cycle (TCA cycle); Purine metabolism; Alanine, aspartate and glutamate metabolism; Cysteine and methionine metabolism; Valine, leucine and isoleucine biosynthesis; Lysine biosynthesis; Arginine and proline metabolism; Cyanoamino acid metabolism; D-Amino acid metabolism; Glycerophospholipid metabolism; Pyruvate metabolism; Glyoxylate and dicarboxylate metabolism; Propanoate metabolism; Methane metabolism; Porphyrin metabolism; Sulfur metabolism
